One subsystem of EMBL GEMs Promicromonospora sukumoe 327MFSha3 1, a genome-scale metabolic model of Promicromonospora sukumoe 327MFSha3 1: 7 reactions and 1 gene.
The model file names no subsystems; reactions are grouped by the subsystem or pathway that their identifiers have in BiGG, VMH, KEGG or MetaCyc, so a group may be only a fragment of its pathway.

1. FMN dependent monooxygenase  ethanesulfonate
   O2 + Ethanesulfonate + Flavin mononucleotide reduced => Acetaldehyde + FMN + H+ + H2O + Sulfite  (cytosol)
   Genes: WP_020014798.1

2. FmnRD dependent monooxygenase  methanesulfonate
   Methanesulfonate + O2 + Flavin mononucleotide reduced => Formaldehyde + FMN + H+ + H2O + Sulfite  (cytosol)
   Genes: WP_020014798.1

3. FMN dependent monooxygenase  butanesulfonate
   O2 + Butanesulfonate + Flavin mononucleotide reduced => Butanal + FMN + H+ + H2O + Sulfite  (cytosol)
   Genes: WP_020014798.1

4. FMN dependent monooxygenase  hexanesulfonate
   O2 + Flavin mononucleotide reduced + Hexanesulfonate => FMN + H+ + H2O + Sulfite + Hexanal  (cytosol)
   Genes: WP_020014798.1

5. FMN dependent monooxygenase  taurine
   O2 + Taurine + Flavin mononucleotide reduced => FMN + H+ + H2O + Sulfite + Aminoacetaldehyde  (cytosol)
   Genes: WP_020014798.1

6. FMN dependent monooxygenase  sulfoacetate
   O2 + Flavin mononucleotide reduced + Sulfoacetate => FMN + Glyoxylate + H+ + H2O + Sulfite  (cytosol)
   Genes: WP_020014798.1

7. FMN dependent monooxygenase  isethionate
   O2 + Flavin mononucleotide reduced + Isethionate => FMN + Glycolaldehyde + H+ + H2O + Sulfite  (cytosol)
   Genes: WP_020014798.1

Subsystem: Phosphate and sulfur